Fatty acid elongation (even-chain) in Monodelphis domestica
Subsystem of 13616 (GEMsforTrophicLevels), a genome-scale metabolic model of Monodelphis domestica. It holds 20 reactions and 15 genes.

- H+ + malonyl-CoA + palmitoyl-CoA → 3-oxooctadecanoyl-CoA + CO2 + CoA in the cytosol. Very-Long-Chain 3-Oxoacyl Coenzyme A Synthase (EC 2.3.1.199), encoded by ELOVL1 or ELOVL3 or ELOVL4 or ELOVL5 or ELOVL7 or ENSMODG00000025546 or ELOVL2. PMID 16564093, 19505953, 17583696, 12032166, 11567032.
- 3-oxooctadecanoyl-CoA + H+ + NADPH → 3-hydroxyoctadecanoyl-CoA + NADP+ in the cytosol. HMR_2191 (EC 1.1.1.330), encoded by HSD17B12. PMID 10479480, 12482854.
- 3-hydroxyoctadecanoyl-CoA → (2E)-octadecenoyl-CoA + H2O in the cytosol. Very-Long-Chain (3R)-3-Hydroxyacyl Coenzyme A Dehydratase (EC 4.2.1.134), encoded by HACD4 or HIGD2A or ENSMODG00000009722 or HACD3 or HACD2. PMID 16564093, 4379659.
- (2E)-octadecenoyl-CoA + H+ + NADPH → NADP+ + stearoyl-CoA in the cytosol. HMR_2194 (EC 1.3.1.93), encoded by TECR or TECRL. PMID 12482854, 10479480.
- H+ + malonyl-CoA + stearoyl-CoA → 3-oxoeicosanoyl-CoA + CO2 + CoA in the cytosol. HMR_2201 (EC 2.3.1.199), encoded by ELOVL1 or ELOVL3 or ELOVL4 or ELOVL5 or ELOVL7 or ENSMODG00000025546 or ELOVL2. PMID 10479480.
- 3-oxoeicosanoyl-CoA + H+ + NADPH → 3-hydroxyeicosanoyl-CoA + NADP+ in the cytosol. HMR_2202 (EC 1.1.1.330), encoded by HSD17B12. PMID 10479480.
- 3-hydroxyeicosanoyl-CoA → (2E)-eicosenoyl-CoA + H2O in the cytosol. HMR_2203 (EC 4.2.1.134), encoded by HACD4 or HIGD2A or ENSMODG00000009722 or HACD3 or HACD2. PMID 10479480.
- (2E)-eicosenoyl-CoA + H+ + NADPH → eicosanoyl-CoA + NADP+ in the cytosol. HMR_2204 (EC 1.3.1.93), encoded by TECR or TECRL. PMID 10479480.
- eicosanoyl-CoA + H+ + malonyl-CoA → 3-oxodocosanoyl-CoA + CO2 + CoA in the cytosol. HMR_2205 (EC 2.3.1.199), encoded by ELOVL1 or ELOVL3 or ELOVL4 or ELOVL5 or ELOVL7 or ENSMODG00000025546 or ELOVL2. PMID 10479480, 19826053.
- 3-oxodocosanoyl-CoA + H+ + NADPH → 3-hydroxydocosanoyl-CoA + NADP+ in the cytosol. HMR_2208 (EC 1.1.1.330), encoded by HSD17B12. PMID 10479480.
- 3-hydroxydocosanoyl-CoA → (2E)-docosenoyl-CoA + H2O in the cytosol. HMR_2209 (EC 4.2.1.134), encoded by HACD4 or HIGD2A or ENSMODG00000009722 or HACD3 or HACD2. PMID 10479480.
- (2E)-docosenoyl-CoA + H+ + NADPH → docosanoyl-CoA + NADP+ in the cytosol. Very-Long-Chain Enoyl Coenzyme A Reductase (EC 1.3.1.93), encoded by TECR or TECRL. PMID 10479480.
- docosanoyl-CoA + H+ + malonyl-CoA → 3-oxotetracosanoyl-CoA + CO2 + CoA in the cytosol. Very-Long-Chain 3-Oxoacyl Coenzyme A Synthase (EC 2.3.1.199), encoded by ELOVL1 or ELOVL3 or ELOVL4 or ELOVL5 or ELOVL7 or ENSMODG00000025546 or ELOVL2. PMID 10479480.
- 3-oxotetracosanoyl-CoA + H+ + NADPH → 3-hydroxytetracosanoyl-CoA + NADP+ in the cytosol. HMR_2212 (EC 1.1.1.330), encoded by HSD17B12. PMID 10479480.
- 3-hydroxytetracosanoyl-CoA → (2E)-tetracosenoyl-CoA + H2O in the cytosol. HMR_2213 (EC 4.2.1.134), encoded by HACD4 or HIGD2A or ENSMODG00000009722 or HACD3 or HACD2. PMID 10479480.
- (2E)-tetracosenoyl-CoA + H+ + NADPH → NADP+ + tetracosanoyl-CoA in the cytosol. HMR_2214 (EC 1.3.1.93), encoded by TECR or TECRL. PMID 10479480.
- H+ + malonyl-CoA + tetracosanoyl-CoA → 3-oxohexacosanoyl-CoA + CO2 + CoA in the cytosol. Very-Long-Chain 3-Oxoacyl Coenzyme A Synthase (EC 2.3.1.199), encoded by ELOVL1 or ELOVL3 or ELOVL4 or ELOVL5 or ELOVL7 or ENSMODG00000025546 or ELOVL2. PMID 18728184, 16036915.
- 3-oxohexacosanoyl-CoA + H+ + NADPH → 3-hydroxyhexacosanoyl-CoA + NADP+ in the cytosol. Very-Long-Chain 3-Oxoacyl Coenzyme A Reductase (EC 1.1.1.330), encoded by HSD17B12.
- 3-hydroxyhexacosanoyl-CoA → (2E)-hexacosenoyl-CoA + H2O in the cytosol. Very-Long-Chain (3R)-3-Hydroxyacyl Coenzyme A Dehydratase (EC 4.2.1.134), encoded by HACD4 or HIGD2A or ENSMODG00000009722 or HACD3 or HACD2.
- (2E)-hexacosenoyl-CoA + H+ + NADPH → hexacosanoyl-CoA + NADP+ in the cytosol. Very-Long-Chain Enoyl Coenzyme A Reductase (EC 1.3.1.93), encoded by TECR or TECRL.